Oxidative phosphorylation in Ruegeria meonggei

Class: Energy metabolism. Proteins placed by automatic annotation (unreviewed entries).

Member: cytochrome-c oxidase (EC 7.1.1.9). Genes: ctaDII (RUM8411_01200, A0A1X6YSH2), RUM8411_02812 (A0A1X6ZPS7)
  4 Fe(II)-[cytochrome c] + O2 + 8 H(+)(in) = 4 Fe(III)-[cytochrome c] + 2 H2O + 4 H(+)(out) [RHEA:11436]
Other members. Genes: ccoP (RUM8411_02809, A0A1X6ZPI0)
